A KEGG organism pathway
Organism: Leptospira mgodei (Prokaryotes > Bacteria > Spirochaetota > Leptospira)
The steps and any description are KEGG's general ones. This genome's genes are matched to them by orthology.
Only part of this genome's gene assignments is listed here.

Genes
flgB (AB3N62_03570): flagellar basal-body rod protein FlgB [K02387]
flgC (AB3N62_03565): flagellar basal-body rod protein FlgC [K02388]
flgE (AB3N62_05785): flagellar hook protein FlgE [K02390]
flgG (AB3N62_07440): flagellar basal-body rod protein FlgG [K02392]
AB3N62_07450: flagellar basal body L-ring protein FlgH [K02393]
flgK (AB3N62_16155): flagellar hook-associated protein 1 [K02396]
whiG (AB3N62_04545): RNA polymerase sigma factor FliA [K02405]
fliD (AB3N62_02710): flagellar hook-associated protein 2 [K02407]
fliE (AB3N62_03560): flagellar hook-basal body complex protein FliE [K02408]
fliF (AB3N62_03505): flagellar M-ring protein FliF [K02409]
AB3N62_14915: FliG C-terminal domain-containing protein [K02410]
fliG (AB3N62_17180): flagellar motor switch protein FliG [K02410]
fliH (AB3N62_14920): flagellar assembly protein FliH [K02411]
AB3N62_04580: flagellar export protein FliJ [K02413]
fliL (AB3N62_00950): flagellar protein FliL [K02415]
fliM (AB3N62_07845): flagellar motor switch protein FliM [K02416]
fliN (AB3N62_07790): flagellar motor switch protein FliN [K02417]
fliN (AB3N62_12980): flagellar motor switch protein FliN [K02417]
fliP (AB3N62_12970): flagellar biosynthesis protein FliP [K02419]
fliQ (AB3N62_12965): flagellar biosynthesis protein FliQ [K02420]
fliR (AB3N62_12960): flagellar biosynthesis protein FliR [K02421]
fliS (AB3N62_07135): flagellar secretion chaperone FliS [K02422]
rpoD (AB3N62_07625): RNA polymerase primary sigma factor [K03086]
rpoN (AB3N62_08050): RNA polymerase sigma-54 factor [K03092]

Name of this pathway: Flagellar assembly - Leptospira mgodei
KEGG pathway lmgo02040
Class: Cellular Processes > Cell motility
